DNA replication in Candidatus Acidianus copahuensis

Class: Genetic information processing. Proteins placed by automatic annotation (unreviewed entries).

Member: ribonucleoside-diphosphate reductase (EC 1.17.4.1). Genes: CM19_05425 (A0A031LPZ8)
  a 2'-deoxyribonucleoside 5'-diphosphate + [thioredoxin]-disulfide + H2O = a ribonucleoside 5'-diphosphate + [thioredoxin]-dithiol [RHEA:23252]
